Organism: Neoaquamicrobium microcysteis. Proteins placed by automatic annotation (unreviewed entries).

Sub-pathway: D-ribose 5-phosphate from beta-D-ribopyranose
Step 2 of 2: ribokinase (EC 2.7.1.15). Genes: rbsK (FY036_22485, A0A5D4GSS5)
  D-ribose + ATP = D-ribose 5-phosphate + ADP + H(+) [RHEA:13697]

Pathway: D-ribose degradation (carbohydrate metabolism) in Neoaquamicrobium microcysteis.
